Primary immunodeficiency - Lipotes vexillifer (Yangtze River dolphin)
KEGG pathway lve05340
Organism: Lipotes vexillifer (Yangtze River dolphin) (Eukaryotes > Animals > Mammals > Artiodactyla)
Genes are placed on KEGG's reference pathway by orthology. The organism may not use every step.
Class: Human Diseases > Immune disease

Genes
  ADA (103077300): adenosine deaminase [K01488; EC 3.5.4.4]
  CD40 (103071515): tumor necrosis factor receptor superfamily member 5 [K03160]
  CD40LG (103070177): CD40 ligand isoform X1 [K03161]
  UNG (103090262): uracil-DNA glycosylase [K03648; EC 3.2.2.27]
  IL2RG (103087530): cytokine receptor common subunit gamma [K05070]
  IL7R (103089375): interleukin-7 receptor subunit alpha [K05072]
  TNFRSF13B (103082720): tumor necrosis factor receptor superfamily member 13B [K05150]
  TNFRSF13C (103088179): tumor necrosis factor receptor superfamily member 13C [K05151]
  TAP1 (103084615): LOW QUALITY PROTEIN: antigen peptide transporter 1 [K05653; EC 7.4.2.14]
  TAP2 (103072764): LOW QUALITY PROTEIN: antigen peptide transporter 2 [K05654; EC 7.4.2.14]
  LCK (103069516): tyrosine-protein kinase Lck isoform X1 [K05856; EC 2.7.10.2]
  CD3D (103069825): T-cell surface glycoprotein CD3 delta chain isoform X1 [K06450]
  CD3E (103070290): T-cell surface glycoprotein CD3 epsilon chain [K06451]
  CD4 (103090277): T-cell surface glycoprotein CD4 [K06454]
  CD8A (103071339): T-cell surface glycoprotein CD8 alpha chain [K06458]
  CD8B (103070879): T-cell surface glycoprotein CD8 beta chain [K06459]
  CD19 (103082933): B-lymphocyte antigen CD19 [K06465]
  PTPRC (103075494): receptor-type tyrosine-protein phosphatase C [K06478; EC 3.1.3.48]
  CD79A (103090927): B-cell antigen receptor complex-associated protein alpha chain isoform X1 [K06506]
  ICOS (103073026): inducible T-cell co-stimulator [K06713]
  103075075: putative V-set and immunoglobulin domain-containing-like protein IGHV4OR15-8-like [K06856]
  103075361: putative V-set and immunoglobulin domain-containing-like protein IGHV4OR15-8-like [K06856]
  IKBKG (103074882): NF-kappa-B essential modulator isoform X1 [K07210]
  ZAP70 (103074297): tyrosine-protein kinase ZAP-70 [K07360; EC 2.7.10.2]
  BTK (103086425): tyrosine-protein kinase BTK isoform X1 [K07370; EC 2.7.10.2]
  BLNK (103080489): B-cell linker protein isoform X1 [K07371]
  CIITA (103090163): MHC class II transactivator [K08060; EC 2.7.11.1]
  RFX5 (103083879): LOW QUALITY PROTEIN: DNA-binding protein RFX5 [K08061]
  RFXANK (103071769): regulatory factor X-associated ankyrin-containing protein [K08062]
  RFXAP (103077390): regulatory factor X-associated protein [K08063]
  AIRE (103086904): autoimmune regulator [K10603]
  RAG1 (103087418): V(D)J recombination-activating protein 1 [K10628; EC 2.3.2.27]
  DCLRE1C (103084340): DNA cross-link repair 1C protein [K10887; EC 3.1.-.-]
  RAG2 (103087961): V(D)J recombination-activating protein 2 [K10988]
  AICDA (103069988): single-stranded DNA cytosine deaminase [K10989; EC 3.5.4.38]
  JAK3 (103081519): tyrosine-protein kinase JAK3 [K11218; EC 2.7.10.2]
  ORAI1 (103088422): calcium release-activated calcium channel protein 1 [K16056]
